A KEGG organism pathway
Organism: Glossina fuscipes (tsetse fly) (Eukaryotes > Animals > Insects > Diptera)
The steps and any description are KEGG's general ones. This genome's genes are matched to them by orthology.

Interactions and regulation (reference wiring, genes placed by orthology)
Rab5 binds Pi3K59F.

Genes
Syx7 (119632178): syntaxin-7 [K08488]
119631241: actin-5C [K05692]
119634396: actin-87E [K05692]
119636123: actin-57B [K05692]
119639662: actin, indirect flight muscle [K05692]
119644028: actin-85C-like [K05692]
shi (119644468): dynamin isoform X1 [K01528; EC 3.6.5.5]
Syx18 (119639345): syntaxin-18 [K08492]
Sec22 (119637119): vesicle-trafficking protein SEC22b-B [K08517]
Pi3K92E (119638878): phosphatidylinositol 4,5-bisphosphate 3-kinase catalytic subunit delta isoform [K00922; EC 2.7.1.153]
Pi3K21B (119633187): phosphatidylinositol 3-kinase regulatory subunit gamma [K02649]
Gapvd1 (119633245): receptor-mediated endocytosis protein 6 homolog isoform X1 [K27566]
Rabex-5 (119631447): rab5 GDP/GTP exchange factor [K20131]
Rab5 (119633212): ras-related protein Rab-5B [K07888, K07889]
Pi3K59F (119636667): phosphatidylinositol 3-kinase catalytic subunit type 3 [K00914; EC 2.7.1.137]
Hrs (119633966): hepatocyte growth factor-regulated tyrosine kinase substrate isoform X1 [K12182]
119636503: V-type proton ATPase catalytic subunit [K02145; EC 7.1.2.2]
119637770: V-type proton ATPase catalytic subunit A-like [K02145; EC 7.1.2.2]
119638363: LOW QUALITY PROTEIN: V-type proton ATPase catalytic subunit A-like [K02145; EC 7.1.2.2]
Vha55 (119634915): V-type proton ATPase subunit [K02147]
Vha44 (119641643): V-type proton ATPase subunit [K02148]

Compounds on the reference map, across all species
1-Phosphatidyl-1D-myo-inositol 3-phosphate

The pathway described above: Phagosome - Glossina fuscipes (tsetse fly)
KEGG pathway gfs04145
Class: Cellular Processes > Transport and catabolism

Phagocytosis is the process of taking in relatively large particles by a cell, and is a central mechanism in the tissue remodeling, inflammation, and defense against infectious agents. A phagosome is formed when the specific receptors on the phagocyte surface recognize ligands on the particle surface. After formation, nascent phagosomes progressively acquire digestive characteristics. This maturation of phagosomes involves regulated interaction with the other membrane organelles, including recycling endosomes, late endosomes and lysosomes. The fusion of phagosomes and lysosomes releases toxic products that kill most bacteria and degrade them into fragments. However, some bacteria have strategies to escape the bactericidal mechanisms associated with phagocytosis and survive within host phagocytes.

Related pathways
Lysosome; Endocytosis
